# O-Antigen nucleotide sugar biosynthesis - Aeromonas simiae
KEGG pathway asim00541
Organism: Aeromonas simiae (Prokaryotes > Bacteria > other Gammaproteobacteria > Aeromonas)
Genes are placed on KEGG's reference pathway by orthology. The organism may not use every step.
Class: Metabolism > Glycan biosynthesis and metabolism

## CMP-8eLeg5Ac7Ac biosynthesis, UDP-GlcNAc => CMP-8eLeg5Ac7Ac (module M01008, complete in this genome)
1) UDP-N-acetyl-alpha-D-glucosamine => UDP-2-acetamido-2,6-dideoxy-beta-L-arabino-hexos-4-ulose. UDP-N-acetyl-alpha-D-glucosamine <=> UDP-2-acetamido-2,6-dideoxy-beta-L-arabino-hexos-4-ulose + H2O (R09697, EC 4.2.1.115). Catalysed by UDP-N-acetylglucosamine 4,6-dehydratase: pseB (FE240_05775); UDP-N-acetylglucosamine 4,6-dehydratase: FE240_10095.
2) UDP-2-acetamido-2,6-dideoxy-beta-L-arabino-hexos-4-ulose => UDP-4-amino-4,6-dideoxy-N-acetyl-beta-L-idosamine. UDP-2-acetamido-2,6-dideoxy-beta-L-arabino-hexos-4-ulose + L-Glutamate <=> UDP-4-amino-4,6-dideoxy-N-acetyl-beta-L-idosamine + 2-Oxoglutarate (R12606, EC 2.6.1.-). Catalysed by UDP-4-amino-4,6-dideoxy-N-acetyl-beta-L-idosamine transaminase / UDP-N-acetylbacillosamine transaminase: FE240_10090.
3) UDP-4-amino-4,6-dideoxy-N-acetyl-beta-L-idosamine => UDP-2,4-diacetamido-2,4,6-trideoxy-beta-L-idose. UDP-4-amino-4,6-dideoxy-N-acetyl-beta-L-idosamine + Acetyl-CoA <=> UDP-2,4-diacetamido-2,4,6-trideoxy-beta-L-idose + CoA (R12561, EC 2.3.1.-). Catalysed by UDP-4-amino-4,6-dideoxy-N-acetyl-beta-L-idosamine acetyltransferase: FE240_10075.
4) UDP-2,4-diacetamido-2,4,6-trideoxy-beta-L-idose <=> UDP-2,4-diacetamido-2,4,6-trideoxy-beta-L-gulose (R12563, EC 5.1.3.-). Catalysed by UDP-2,4-diacetamido-2,4,6-trideoxy-beta-L-idose 2-epimerase: neuC (FE240_10085).
5) UDP-2,4-diacetamido-2,4,6-trideoxy-beta-L-gulose => 2,4-Diacetamido-2,4,6-trideoxy-beta-L-gulose. UDP-2,4-diacetamido-2,4,6-trideoxy-beta-L-gulose + H2O <=> 2,4-Diacetamido-2,4,6-trideoxy-beta-L-gulose + UDP (R12564, EC 3.6.1.-). Catalysed by UDP-2,4-diacetamido-2,4,6-trideoxy-beta-L-gulopyranose hydrolase / UDP-2-acetamido-4-(D-alanylamino)-2,4,6-trideoxy-alpha-D-mannopyranose hydrolase: FE240_10070.
6) 2,4-Diacetamido-2,4,6-trideoxy-beta-L-gulose => 5,7-Diacetamido-3,5,7,9-tetradeoxy-L-glycero-D-galacto-non-2-ulosonic acid. 2,4-Diacetamido-2,4,6-trideoxy-beta-L-gulose + Phosphoenolpyruvate + H2O <=> 5,7-Diacetamido-3,5,7,9-tetradeoxy-L-glycero-D-galacto-non-2-ulosonic acid + Orthophosphate (R12565, EC 2.5.1.-). Catalysed by 2,4-diacetamido-2,4,6-trideoxy-beta-L-gulose transferase: neuB (FE240_10080).
7) 5,7-Diacetamido-3,5,7,9-tetradeoxy-L-glycero-D-galacto-non-2-ulosonic acid => CMP-5,7-diacetamido-3,5,7,9-tetradeoxy-L-glycero-D-galacto-non-2-ulosonic acid. CTP + 5,7-Diacetamido-3,5,7,9-tetradeoxy-L-glycero-D-galacto-non-2-ulosonic acid <=> CMP-5,7-diacetamido-3,5,7,9-tetradeoxy-L-glycero-D-galacto-non-2-ulosonic acid + Diphosphate (R12568, EC 2.7.7.-). Catalysed by N,N'-diacetyl-8-epilegionaminate cytidylyltransferase: FE240_10060.

## ADP-LDmanHep biosynthesis, sedoheptulose-7P => ADP-LDmanHep (module M00064, complete in this genome)
1) Sedoheptulose 7-phosphate <=> D-glycero-beta-D-manno-Heptose 7-phosphate (R05645, EC 5.3.1.28). Catalysed by D-sedoheptulose 7-phosphate isomerase: lpcA (FE240_10200).
2) D-glycero-beta-D-manno-Heptose 7-phosphate => D-glycero-beta-D-manno-Heptose 1,7-bisphosphate. ATP + D-glycero-beta-D-manno-Heptose 7-phosphate <=> ADP + D-glycero-beta-D-manno-Heptose 1,7-bisphosphate (R05646, EC 2.7.1.167). Catalysed by D-beta-D-heptose 7-phosphate kinase / D-beta-D-heptose 1-phosphate adenosyltransferase: hldE (FE240_01865).
3) D-glycero-beta-D-manno-Heptose 1,7-bisphosphate => D-glycero-beta-D-manno-Heptose 1-phosphate. D-glycero-beta-D-manno-Heptose 1,7-bisphosphate + H2O <=> D-glycero-beta-D-manno-Heptose 1-phosphate + Orthophosphate (R05647, EC 3.1.3.82). Catalysed by D-glycero-D-manno-heptose 1,7-bisphosphate phosphatase: gmhB (FE240_18680).
4) D-glycero-beta-D-manno-Heptose 1-phosphate => ADP-D-glycero-beta-D-manno-heptose. ATP + D-glycero-beta-D-manno-Heptose 1-phosphate <=> Diphosphate + ADP-D-glycero-beta-D-manno-heptose (R05644, EC 2.7.7.70). Catalysed by D-beta-D-heptose 7-phosphate kinase / D-beta-D-heptose 1-phosphate adenosyltransferase: hldE.
5) ADP-D-glycero-beta-D-manno-heptose <=> ADP-L-glycero-beta-D-manno-heptose (R05176, EC 5.1.3.20). Catalysed by ADP-L-glycero-D-manno-heptose 6-epimerase: rfaD (FE240_16720).

## CMP-KDO biosynthesis, ribulose-5P => CMP-KDO (module M00063, complete in this genome)
1) D-Ribulose 5-phosphate <=> D-Arabinose 5-phosphate. D-Arabinose 5-phosphate <=> D-Ribulose 5-phosphate (R01530, EC 5.3.1.13). Catalysed by arabinose-5-phosphate isomerase: FE240_14400.
2) D-Arabinose 5-phosphate => 3-Deoxy-D-manno-octulosonate 8-phosphate. 3-Deoxy-D-manno-octulosonate 8-phosphate + Orthophosphate <=> Phosphoenolpyruvate + D-Arabinose 5-phosphate + H2O (R03254, EC 2.5.1.55). Catalysed by 2-dehydro-3-deoxyphosphooctonate aldolase (KDO 8-P synthase): kdsA (FE240_13860).
3) 3-Deoxy-D-manno-octulosonate 8-phosphate => 3-Deoxy-D-manno-octulosonate. 3-Deoxy-D-manno-octulosonate 8-phosphate + H2O <=> 3-Deoxy-D-manno-octulosonate + Orthophosphate (R03350, EC 3.1.3.45). Catalysed by 3-deoxy-D-manno-octulosonate 8-phosphate phosphatase (KDO 8-P phosphatase): kdsC (FE240_14395).
4) 3-Deoxy-D-manno-octulosonate => CMP-3-deoxy-D-manno-octulosonate. CTP + 3-Deoxy-D-manno-octulosonate <=> Diphosphate + CMP-3-deoxy-D-manno-octulosonate (R03351, EC 2.7.7.38). Catalysed by 3-deoxy-manno-octulosonate cytidylyltransferase (CMP-KDO synthetase): kdsB (FE240_08890).

## dTDP-L-Rha biosynthesis, Glc-1P => dTDP-L-Rha (module M00793, partly present)
1) D-Glucose 1-phosphate => dTDP-glucose. Reaction R02328. No gene is listed for this step.
2) dTDP-glucose => dTDP-4-oxo-6-deoxy-D-glucose. dTDP-glucose <=> dTDP-4-oxo-6-deoxy-D-glucose + H2O (R06513, EC 4.2.1.46). Catalysed by dTDP-glucose 4,6-dehydratase: rfbB (FE240_10100).
3) dTDP-4-oxo-6-deoxy-D-glucose <=> dTDP-4-dehydro-beta-L-rhamnose (R06514, EC 5.1.3.13). Catalysed by dTDP-4-dehydrorhamnose 3,5-epimerase: rfbC (FE240_10010).
4) dTDP-4-dehydro-beta-L-rhamnose => dTDP-L-rhamnose. dTDP-L-rhamnose + NADP+ <=> dTDP-4-dehydro-beta-L-rhamnose + NADPH + H+ (R02777, EC 1.1.1.133). Catalysed by dTDP-4-dehydrorhamnose reductase: rfbD (FE240_10015).

## CMP-Pse5Ac7Ac biosynthesis, UDP-GlcNAc => CMP-Pse5Ac7Ac (module M01007, partly present)
1) UDP-N-acetyl-alpha-D-glucosamine => UDP-2-acetamido-2,6-dideoxy-beta-L-arabino-hexos-4-ulose. Reaction R09697 (pseB, FE240_10095), as in step 1 of module M01008.
2) UDP-2-acetamido-2,6-dideoxy-beta-L-arabino-hexos-4-ulose => UDP-4-amino-4,6-dideoxy-N-acetyl-beta-L-altrosamine. Reaction R09825. No gene is listed for this step.
3) UDP-4-amino-4,6-dideoxy-N-acetyl-beta-L-altrosamine => UDP-2,4-bis(acetamido)-2,4,6-trideoxy-beta-L-altropyranose. UDP-4-amino-4,6-dideoxy-N-acetyl-beta-L-altrosamine + Acetyl-CoA <=> UDP-2,4-bis(acetamido)-2,4,6-trideoxy-beta-L-altropyranose + CoA (R09842, EC 2.3.1.202). Catalysed by UDP-4-amino-4,6-dideoxy-N-acetyl-beta-L-altrosamine N-acetyltransferase: pseH (FE240_05745).
4) UDP-2,4-bis(acetamido)-2,4,6-trideoxy-beta-L-altropyranose => 2,4-Bis(acetamido)-2,4,6-trideoxy-beta-L-altropyranose. Reaction R09834. No gene is listed for this step.
5) 2,4-Bis(acetamido)-2,4,6-trideoxy-beta-L-altropyranose => Pseudaminic acid. 2,4-Bis(acetamido)-2,4,6-trideoxy-beta-L-altropyranose + Phosphoenolpyruvate + H2O <=> Pseudaminic acid + Orthophosphate (R09841, EC 2.5.1.97). Catalysed by pseudaminic acid synthase: pseI (FE240_05740).
6) Pseudaminic acid => CMP-pseudaminic acid. Reaction R09843. No gene is listed for this step.

## GDP-DDmanHep biosynthesis, sedoheptulose-7P => GDP-DDmanHep (module M01028, partly present)
1) Sedoheptulose 7-phosphate <=> D-glycero-alpha-D-manno-Heptose 7-phosphate (R09769, EC 5.3.1.28). Catalysed by D-sedoheptulose 7-phosphate isomerase: lpcA.
2) D-glycero-alpha-D-manno-Heptose 7-phosphate => D-glycero-alpha-D-manno-Heptose 1,7-bisphosphate. Reaction R09770. No gene is listed for this step.
3) D-glycero-alpha-D-manno-Heptose 1,7-bisphosphate => D-glycero-alpha-D-manno-Heptose 1-phosphate. D-glycero-alpha-D-manno-Heptose 1,7-bisphosphate + H2O <=> D-glycero-alpha-D-manno-Heptose 1-phosphate + Orthophosphate (R09771, EC 3.1.3.83). Catalysed by D-glycero-D-manno-heptose 1,7-bisphosphate phosphatase: gmhB.
4) D-glycero-alpha-D-manno-Heptose 1-phosphate => GDP-D-glycero-alpha-D-manno-heptose. Reaction R09772. No gene is listed for this step.

## Further reactions
- UDP-N-acetyl-alpha-D-glucosamine => UDP-2-acetamido-4-dehydro-2,6-dideoxyglucose. UDP-N-acetyl-alpha-D-glucosamine <=> UDP-2-acetamido-4-dehydro-2,6-dideoxyglucose + H2O (R10266, EC 4.2.1.135). Catalysed by UDP-N-acetylglucosamine 4,6-dehydratase: FE240_10095.
- UDP-2-acetamido-4-dehydro-2,6-dideoxyglucose => UDP-2-acetamido-4-amino-2,4,6-trideoxy-alpha-D-glucose. UDP-2-acetamido-4-amino-2,4,6-trideoxy-alpha-D-glucose + 2-Oxoglutarate <=> UDP-2-acetamido-4-dehydro-2,6-dideoxyglucose + L-Glutamate (R04529, EC 2.6.1.34). Catalysed by UDP-4-amino-4,6-dideoxy-N-acetyl-beta-L-idosamine transaminase / UDP-N-acetylbacillosamine transaminase: FE240_10090.
- UDP-2-acetamido-4-(D-alanylamino)-2,4,6-trideoxy-alpha-D-mannopyranose => 2-Acetamido-4-(D-alanylamino)-2,4,6-trideoxy-D-mannopyranose. UDP-2-acetamido-4-(D-alanylamino)-2,4,6-trideoxy-alpha-D-mannopyranose + H2O <=> 2-Acetamido-4-(D-alanylamino)-2,4,6-trideoxy-D-mannopyranose + UDP (R12559, EC 3.6.1.-). Catalysed by UDP-2,4-diacetamido-2,4,6-trideoxy-beta-L-gulopyranose hydrolase / UDP-2-acetamido-4-(D-alanylamino)-2,4,6-trideoxy-alpha-D-mannopyranose hydrolase: FE240_10070.
- UDP-glucose => UDP-glucuronate. UDP-glucose + H2O + 2 NAD+ <=> UDP-glucuronate + 2 NADH + 2 H+ (R00286, EC 1.1.1.22). Catalysed by UDPglucose 6-dehydrogenase: FE240_09995.
- D-Mannose 1-phosphate <=> GDP-mannose. GTP + D-Mannose 1-phosphate <=> Diphosphate + GDP-mannose (R00885, EC 2.7.7.13). Catalysed by mannose-1-phosphate guanylyltransferase: FE240_12840.
- D-Glucose 1-phosphate <=> UDP-glucose. UTP + D-Glucose 1-phosphate <=> Diphosphate + UDP-glucose (R00289, EC 2.7.7.9). Catalysed by UTP--glucose-1-phosphate uridylyltransferase: galU (FE240_02675).
- N-Acetyl-alpha-D-glucosamine 1-phosphate => UDP-N-acetyl-alpha-D-glucosamine. UTP + N-Acetyl-alpha-D-glucosamine 1-phosphate <=> Diphosphate + UDP-N-acetyl-alpha-D-glucosamine (R00416, EC 2.7.7.23). Catalysed by bifunctional UDP-N-acetylglucosamine pyrophosphorylase / glucosamine-1-phosphate N-acetyltransferase: glmU (FE240_17875).

## Modules complete in this genome
- CMP-KDO biosynthesis, ribulose-5P => CMP-KDO (M00063)
- ADP-LDmanHep biosynthesis, sedoheptulose-7P => ADP-LDmanHep (M00064)
- CMP-8eLeg5Ac7Ac biosynthesis, UDP-GlcNAc => CMP-8eLeg5Ac7Ac (M01008)
